A KEGG organism pathway
Organism: Hymenobacter psoromatis (Prokaryotes > Bacteria > Bacteroidota > Hymenobacter)
The steps and any description are KEGG's general ones. This genome's genes are matched to them by orthology.

Reaction sequence 1
1. Pyruvate + Thiamin diphosphate => 2-(alpha-Hydroxyethyl)thiamine diphosphate. Pyruvate + Thiamin diphosphate <=> 2-(alpha-Hydroxyethyl)thiamine diphosphate + CO2 (R00014, EC 1.2.4.1). Catalysed by pyruvate dehydrogenase E1 component subunit alpha: A0257_14195; pyruvate dehydrogenase E1 component subunit beta: A0257_20020.
2. 2-(alpha-Hydroxyethyl)thiamine diphosphate + Enzyme N6-(lipoyl)lysine <=> [Dihydrolipoyllysine-residue acetyltransferase] S-acetyldihydrolipoyllysine + Thiamin diphosphate (R03270, EC 1.2.4.1). Catalysed by pyruvate dehydrogenase E1 component subunit alpha: A0257_14195; pyruvate dehydrogenase E1 component subunit beta: A0257_20020.
3. [Dihydrolipoyllysine-residue acetyltransferase] S-acetyldihydrolipoyllysine => Acetyl-CoA + Enzyme N6-(dihydrolipoyl)lysine. Acetyl-CoA + Enzyme N6-(dihydrolipoyl)lysine <=> CoA + [Dihydrolipoyllysine-residue acetyltransferase] S-acetyldihydrolipoyllysine (R02569, EC 2.3.1.12). Catalysed by pyruvate dehydrogenase E2 component (dihydrolipoyllysine-residue acetyltransferase): A0257_00965.
* Alternative to steps 1-3: Pyruvate => Acetyl-CoA. Pyruvate + CoA + NAD+ <=> Acetyl-CoA + CO2 + NADH + H+ (R00209, EC 1.2.1.104). Catalysed by pyruvate dehydrogenase E1 component subunit alpha: A0257_14195; pyruvate dehydrogenase E1 component subunit beta: A0257_20020; dihydrolipoyl dehydrogenase: A0257_14440, A0257_05805; pyruvate dehydrogenase E2 component (dihydrolipoyllysine-residue acetyltransferase): A0257_00965.
4. Enzyme N6-(dihydrolipoyl)lysine <=> Enzyme N6-(lipoyl)lysine. Enzyme N6-(dihydrolipoyl)lysine + NAD+ <=> Enzyme N6-(lipoyl)lysine + NADH + H+ (R07618, EC 1.8.1.4). Catalysed by dihydrolipoyl dehydrogenase: A0257_14440, A0257_05805.

Reaction sequence 2
1. Octanoyl-[acp] => [Lipoyl-carrier protein E2]-N6-octanoyl-L-lysine. Octanoyl-[acp] + Lipoyl-carrier protein E2 <=> [Lipoyl-carrier protein E2]-N6-octanoyl-L-lysine + Acyl-carrier protein (R12427, EC 2.3.1.181). Catalysed by lipoyl(octanoyl) transferase: A0257_12065.
2. [Lipoyl-carrier protein E2]-N6-octanoyl-L-lysine => Enzyme N6-(dihydrolipoyl)lysine. [Lipoyl-carrier protein E2]-N6-octanoyl-L-lysine + [Fe-S] cluster scaffold protein carrying a [4Fe-4S]2+ cluster + 2 S-Adenosyl-L-methionine + 2 Reduced [2Fe-2S] ferredoxin + 8 H+ <=> Enzyme N6-(dihydrolipoyl)lysine + [Fe-S] cluster scaffold protein + 2 Hydrogen sulfide + 4 Fe2+ + 2 L-Methionine + 2 5'-Deoxyadenosine + 2 Oxidized [2Fe-2S] ferredoxin (R12423, EC 2.8.1.8). Catalysed by lipoyl synthase: A0257_13550.
3. From the substrate of step 1: Octanoyl-[acp] => [Glycine cleavage system H]-N6-octanoyl-L-lysine. Octanoyl-[acp] + Glycine cleavage system H <=> [Glycine cleavage system H]-N6-octanoyl-L-lysine + Acyl-carrier protein (R12428, EC 2.3.1.181). Catalysed by lipoyl(octanoyl) transferase: A0257_12065.
4. [Glycine cleavage system H]-N6-octanoyl-L-lysine => Dihydrolipoylprotein. [Glycine cleavage system H]-N6-octanoyl-L-lysine + [Fe-S] cluster scaffold protein carrying a [4Fe-4S]2+ cluster + 2 S-Adenosyl-L-methionine + 2 Reduced [2Fe-2S] ferredoxin + 8 H+ <=> Dihydrolipoylprotein + [Fe-S] cluster scaffold protein + 2 Hydrogen sulfide + 4 Fe2+ + 2 L-Methionine + 2 5'-Deoxyadenosine + 2 Oxidized [2Fe-2S] ferredoxin (R12424, EC 2.8.1.8). Catalysed by lipoyl synthase: A0257_13550.

Reaction sequence 3
1. Glycine + Lipoylprotein <=> [Protein]-S8-aminomethyldihydrolipoyllysine + CO2 (R03425, EC 1.4.4.2). Catalysed by glycine cleavage system P protein (glycine dehydrogenase): A0257_13535.
2. [Protein]-S8-aminomethyldihydrolipoyllysine + Tetrahydrofolate <=> Dihydrolipoylprotein + 5,10-Methylenetetrahydrofolate + Ammonia (R04125, EC 2.1.2.10). Catalysed by glycine cleavage system T protein (aminomethyltransferase): A0257_09650.
3. Dihydrolipoylprotein <=> Lipoylprotein. Dihydrolipoylprotein + NAD+ <=> Lipoylprotein + NADH + H+ (R03815, EC 1.8.1.4). Catalysed by dihydrolipoyl dehydrogenase: A0257_14440, A0257_05805.
4. From the substrate of step 2: Glycine + Tetrahydrofolate => Ammonia + 5,10-Methylenetetrahydrofolate. Glycine + Tetrahydrofolate + NAD+ <=> 5,10-Methylenetetrahydrofolate + Ammonia + CO2 + NADH + H+ (R01221, EC 1.4.1.27). Catalysed by glycine cleavage system P protein (glycine dehydrogenase): A0257_13535; dihydrolipoyl dehydrogenase: A0257_14440, A0257_05805; glycine cleavage system T protein (aminomethyltransferase): A0257_09650; glycine cleavage system H protein: A0257_18245.

Further reactions
* 2-Oxoglutarate + Thiamin diphosphate => 3-Carboxy-1-hydroxypropyl-ThPP. 2-Oxoglutarate + Thiamin diphosphate <=> 3-Carboxy-1-hydroxypropyl-ThPP + CO2 (R00621, EC 1.2.4.2). Catalysed by 2-oxoglutarate dehydrogenase E1 component: A0257_14465.
* 3-Carboxy-1-hydroxypropyl-ThPP + Enzyme N6-(lipoyl)lysine <=> [Dihydrolipoyllysine-residue succinyltransferase] S-succinyldihydrolipoyllysine + Thiamin diphosphate (R03316, EC 1.2.4.2). Catalysed by 2-oxoglutarate dehydrogenase E1 component: A0257_14465.
* Links Thiamin diphosphate + 3-Methyl-2-oxobutanoic acid and 2-Methyl-1-hydroxypropyl-ThPP. 3-Methyl-2-oxobutanoic acid + Thiamin diphosphate <=> 2-Methyl-1-hydroxypropyl-ThPP + CO2 (R07599, EC 1.2.4.4). Catalysed by 2-oxoisovalerate dehydrogenase E1 component: A0257_14545, A0257_03230.
* Links 2-Methyl-1-hydroxypropyl-ThPP + Enzyme N6-(lipoyl)lysine and Thiamin diphosphate + [Dihydrolipoyllysine-residue (2-methylpropanoyl)transferase] S-(2-methylpropanoyl)dihydrolipoyllysine. 2-Methyl-1-hydroxypropyl-ThPP + Enzyme N6-(lipoyl)lysine <=> [Dihydrolipoyllysine-residue (2-methylpropanoyl)transferase] S-(2-methylpropanoyl)dihydrolipoyllysine + Thiamin diphosphate (R07600, EC 1.2.4.4). Catalysed by 2-oxoisovalerate dehydrogenase E1 component: A0257_14545, A0257_03230.
* Links Thiamin diphosphate + 4-Methyl-2-oxopentanoate and 3-Methyl-1-hydroxybutyl-ThPP. 4-Methyl-2-oxopentanoate + Thiamin diphosphate <=> 3-Methyl-1-hydroxybutyl-ThPP + CO2 (R07601, EC 1.2.4.4). Catalysed by 2-oxoisovalerate dehydrogenase E1 component: A0257_14545, A0257_03230.
* Links 3-Methyl-1-hydroxybutyl-ThPP + Enzyme N6-(lipoyl)lysine and Thiamin diphosphate + [Dihydrolipoyllysine-residue (2-methylpropanoyl)transferase] S-(3-methylbutanoyl)dihydrolipoyllysine. 3-Methyl-1-hydroxybutyl-ThPP + Enzyme N6-(lipoyl)lysine <=> [Dihydrolipoyllysine-residue (2-methylpropanoyl)transferase] S-(3-methylbutanoyl)dihydrolipoyllysine + Thiamin diphosphate (R07602, EC 1.2.4.4). Catalysed by 2-oxoisovalerate dehydrogenase E1 component: A0257_14545, A0257_03230.
* Links Thiamin diphosphate + (S)-3-Methyl-2-oxopentanoic acid and 2-Methyl-1-hydroxybutyl-ThPP. (S)-3-Methyl-2-oxopentanoic acid + Thiamin diphosphate <=> 2-Methyl-1-hydroxybutyl-ThPP + CO2 (R07603, EC 1.2.4.4). Catalysed by 2-oxoisovalerate dehydrogenase E1 component: A0257_14545, A0257_03230.
* Links 2-Methyl-1-hydroxybutyl-ThPP + Enzyme N6-(lipoyl)lysine and Thiamin diphosphate + [Dihydrolipoyllysine-residue (2-methylpropanoyl)transferase] S-(2-methylbutanoyl)dihydrolipoyllysine. 2-Methyl-1-hydroxybutyl-ThPP + Enzyme N6-(lipoyl)lysine <=> [Dihydrolipoyllysine-residue (2-methylpropanoyl)transferase] S-(2-methylbutanoyl)dihydrolipoyllysine + Thiamin diphosphate (R07604, EC 1.2.4.4). Catalysed by 2-oxoisovalerate dehydrogenase E1 component: A0257_14545, A0257_03230.
* [Dihydrolipoyllysine-residue succinyltransferase] S-glutaryldihydrolipoyllysine => Enzyme N6-(dihydrolipoyl)lysine + Glutaryl-CoA. Glutaryl-CoA + Enzyme N6-(dihydrolipoyl)lysine <=> CoA + [Dihydrolipoyllysine-residue succinyltransferase] S-glutaryldihydrolipoyllysine (R02571, EC 2.3.1.61). Catalysed by 2-oxoglutarate dehydrogenase E2 component (dihydrolipoamide succinyltransferase): A0257_14450, A0257_01520.
* [Dihydrolipoyllysine-residue succinyltransferase] S-succinyldihydrolipoyllysine => Succinyl-CoA + Enzyme N6-(dihydrolipoyl)lysine. Succinyl-CoA + Enzyme N6-(dihydrolipoyl)lysine <=> CoA + [Dihydrolipoyllysine-residue succinyltransferase] S-succinyldihydrolipoyllysine (R02570, EC 2.3.1.61). Catalysed by 2-oxoglutarate dehydrogenase E2 component (dihydrolipoamide succinyltransferase): A0257_14450, A0257_01520.

This pathway is Lipoic acid metabolism - Hymenobacter psoromatis.
KEGG pathway hyp00785
Class: Metabolism > Metabolism of cofactors and vitamins

Modules complete in this genome
* Glycine cleavage system (M00621)
* Pyruvate oxidation, pyruvate => acetyl-CoA (M00307)
* Lipoic acid biosynthesis, plants and bacteria, octanoyl-ACP => dihydrolipoyl-E2/H (M00881)
